Organism: Chitinophaga niastensis. Proteins placed by automatic annotation (unreviewed entries).

Sub-pathway: glycine from L-threonine
Step 2 of 2: glycine C-acetyltransferase (EC 2.3.1.29). Genes: kbl (CLV51_101448, A0A2P8HSD8)
  glycine + acetyl-CoA = (2S)-2-amino-3-oxobutanoate + CoA [RHEA:20736]

Pathway: L-threonine degradation via oxydo-reductase pathway (amino-acid degradation) in Chitinophaga niastensis.
